Pathway: Oxidative phosphorylation - Microbacterium galbinum
KEGG pathway mgab00190
Organism: Microbacterium galbinum (Prokaryotes > Bacteria > Actinomycetota > Microbacterium)
Genes are placed on KEGG's reference pathway by orthology. The organism may not use every step.
Only part of this genome's gene assignments is listed here.
Class: Metabolism > Energy metabolism

Reactions:
- Succinate + Quinone => Fumarate + Hydroquinone. Quinone + Succinate <=> Hydroquinone + Fumarate (R02164, EC 1.3.5.1). Catalysed by succinate dehydrogenase flavoprotein subunit: sdhA (KV396_01135), KV396_09885; succinate dehydrogenase iron-sulfur subunit: KV396_01140; succinate dehydrogenase cytochrome b subunit: sdhC (KV396_01125).

Other genes on the map:
- KV396_03895: cytochrome ubiquinol oxidase subunit I [K00425; EC 7.1.1.7]
- cydB (KV396_03890): (GenBank) cytochrome d ubiquinol oxidase subunit II [K00426; EC 7.1.1.7]
- KV396_02090: RNA degradosome polyphosphate kinase [K00937; EC 2.7.4.1]
- KV396_09420: inorganic diphosphatase [K01507; EC 3.6.1.1]
- atpB (KV396_12895): F-type H+-transporting ATPase subunit a [K02108]
- atpE (KV396_12900): F-type H+-transporting ATPase subunit c [K02110]
- atpA (KV396_12915): (GenBank) F0F1 ATP synthase subunit alpha [K02111; EC 7.1.2.2, 7.2.2.1]
- atpD (KV396_12925): (GenBank) F0F1 ATP synthase subunit beta [K02112; EC 7.1.2.2, 7.2.2.1]
- KV396_12910: F0F1 ATP synthase subunit delta [K02113]
- KV396_12920: F0F1 ATP synthase subunit gamma [K02115]
- KV396_15785: heme o synthase [K02257; EC 2.5.1.141]
- ctaD (KV396_16580): (GenBank) cytochrome c oxidase subunit I [K02274; EC 7.1.1.9]
- coxB (KV396_16585): (GenBank) cytochrome c oxidase subunit II [K02275; EC 7.1.1.9]
- KV396_16540: heme-copper oxidase subunit III [K02276; EC 7.1.1.9]
- KV396_11605: FAD-dependent oxidoreductase [K03885; EC 1.6.5.9]
- KV396_16545: c-type cytochrome [K03889; EC 7.1.1.8]
- KV396_16550: Rieske (2Fe-2S) protein [K03890; EC 7.1.1.8]
- KV396_16555: cytochrome bc complex cytochrome b subunit [K03891; EC 7.1.1.8]
- KV396_16575: cytochrome c oxidase subunit 4 [K27109; EC 7.1.1.9]

Modules complete in this genome:
- Succinate dehydrogenase, prokaryotes (M00149)
- Cytochrome bc1 complex respiratory unit (M00151)
- Cytochrome c oxidase, prokaryotes (M00155)
- F-type ATPase, prokaryotes and chloroplasts (M00157)
